Glycolysis/gluconeogenesis in Klebsiella michiganensis FDAARGOS 66
Subsystem of AGORA2 Klebsiella michiganensis FDAARGOS 66, a genome-scale metabolic model of Klebsiella michiganensis FDAARGOS 66, version 2.01. It holds 35 reactions and 61 genes.
Reactions are grouped by the subsystem they have in other AGORA2 strains.

1. 6-phospho-beta-glucosidase (6PHBG), EC 3.2.1.86
   H2O + Salicin 6-phosphate => 2-(Hydroxymethyl)phenol + D-Glucose 6-phosphate  (cytoplasm)
   Genes: Klebsiella_michiganensis_FDAARGOS_66__.RAST.CDS.3444 or Klebsiella_michiganensis_FDAARGOS_66__.RAST.CDS.1057 or Klebsiella_michiganensis_FDAARGOS_66__.RAST.CDS.6289 or Klebsiella_michiganensis_FDAARGOS_66__.RAST.CDS.5995 or Klebsiella_michiganensis_FDAARGOS_66__.RAST.CDS.2465 or Klebsiella_michiganensis_FDAARGOS_66__.RAST.CDS.5303 or Klebsiella_michiganensis_FDAARGOS_66__.RAST.CDS.3831
   MetaNetX MNXR68225

2. alpha-D-Glucose 6-phosphate ketol-isomerase (G6PI), EC 5.3.1.9
   D-Glucose 6-phosphate <=> beta-D-glucose 6-phosphate  (cytoplasm)
   Genes: Klebsiella_michiganensis_FDAARGOS_66__.RAST.CDS.2231
   MetaNetX MNXR69084

3. beta-D-Glucose 6-phosphate ketol-isomerase (G6PI3), EC 5.3.1.9
   beta-D-glucose 6-phosphate <=> D-Fructose 6-phosphate  (cytoplasm)
   Genes: Klebsiella_michiganensis_FDAARGOS_66__.RAST.CDS.2231
   MetaNetX MNXR82946

4. Phosphofructokinase (PFK), EC 2.7.1.11
   ATP + D-Fructose 6-phosphate => ADP + D-Fructose 1,6-bisphosphate + H+  (cytoplasm)
   Genes: Klebsiella_michiganensis_FDAARGOS_66__.RAST.CDS.5496 or Klebsiella_michiganensis_FDAARGOS_66__.RAST.CDS.2043 or Klebsiella_michiganensis_FDAARGOS_66__.RAST.CDS.1985
   MetaNetX MNXR102507

5. Fructose-Bisphosphate Aldolase (FBA), EC 4.1.2.13
   D-Fructose 1,6-bisphosphate <=> Dihydroxyacetone phosphate + Glyceraldehyde 3-phosphate  (cytoplasm)
   Genes: Klebsiella_michiganensis_FDAARGOS_66__.RAST.CDS.1081 or Klebsiella_michiganensis_FDAARGOS_66__.RAST.CDS.5958
   Rhea 14732; KEGG R01068; MetaNetX MNXR99459

6. Triose-Phosphate Isomerase (TPI), EC 5.3.1.1
   Dihydroxyacetone phosphate <=> Glyceraldehyde 3-phosphate  (cytoplasm)
   Genes: Klebsiella_michiganensis_FDAARGOS_66__.RAST.CDS.2496 or Klebsiella_michiganensis_FDAARGOS_66__.RAST.CDS.4302 or Klebsiella_michiganensis_FDAARGOS_66__.RAST.CDS.1791
   KEGG R01015; MetaNetX MNXR104918

7. Glyceraldehyde-3-Phosphate Dehydrogenase (GAPD), EC 1.2.1.12, 1.2.1.59
   Glyceraldehyde 3-phosphate + NAD+ + phosphate <=> 3-Phospho-D-glyceroyl phosphate + H+ + NADH  (cytoplasm)
   Genes: Klebsiella_michiganensis_FDAARGOS_66__.RAST.CDS.4740 or Klebsiella_michiganensis_FDAARGOS_66__.RAST.CDS.4368 or Klebsiella_michiganensis_FDAARGOS_66__.RAST.CDS.4704
   Rhea 10303; KEGG R01061; MetaNetX MNXR100040

8. Acylphosphatase (ACYP), EC 3.6.1.7
   3-Phospho-D-glyceroyl phosphate + H2O => 3-Phospho-D-glycerate + H+ + phosphate  (cytoplasm)
   Genes: Klebsiella_michiganensis_FDAARGOS_66__.RAST.CDS.4078
   KEGG R01515; MetaNetX MNXR95410

9. Phosphoglycerate Kinase (PGK), EC 2.7.2.3
   3-Phospho-D-glycerate + ATP <=> 3-Phospho-D-glyceroyl phosphate + ADP  (cytoplasm)
   Genes: Klebsiella_michiganensis_FDAARGOS_66__.RAST.CDS.1082
   Rhea 14804; KEGG R01512; MetaNetX MNXR102538

10. Phosphoglycerate Mutase (PGM), EC 5.4.2.1, 5.4.2.11, 5.4.2.12
   D-Glycerate 2-phosphate <=> 3-Phospho-D-glycerate  (cytoplasm)
   Genes: Klebsiella_michiganensis_FDAARGOS_66__.RAST.CDS.4695 or Klebsiella_michiganensis_FDAARGOS_66__.RAST.CDS.2588 or Klebsiella_michiganensis_FDAARGOS_66__.RAST.CDS.3748 or Klebsiella_michiganensis_FDAARGOS_66__.RAST.CDS.2732 or Klebsiella_michiganensis_FDAARGOS_66__.RAST.CDS.1748
   Rhea 15904; KEGG R01518; MetaNetX MNXR102547

11. Fructose-Bisphosphatase (FBP), EC 3.1.3.11
   D-Fructose 1,6-bisphosphate + H2O => D-Fructose 6-phosphate + phosphate  (cytoplasm)
   Genes: Klebsiella_michiganensis_FDAARGOS_66__.RAST.CDS.1787 or Klebsiella_michiganensis_FDAARGOS_66__.RAST.CDS.2436
   MetaNetX MNXR99465

12. Glucose-6-Phosphate Isomerase (PGI), EC 5.3.1.9
   D-Glucose 6-phosphate <=> D-Fructose 6-phosphate  (cytoplasm)
   Genes: Klebsiella_michiganensis_FDAARGOS_66__.RAST.CDS.2231
   MetaNetX MNXR102535

13. Phosphoglucomutase (PGMT), EC 5.4.2.2, 5.4.2.5, 5.4.2.8
   D-Glucose 1-phosphate <=> D-Glucose 6-phosphate  (cytoplasm)
   Genes: Klebsiella_michiganensis_FDAARGOS_66__.RAST.CDS.3680
   KEGG R08639; MetaNetX MNXR102548

14. Salicin 6 phosphate glucohydrolase (6PHBG2), EC 3.2.1.86
   H2O + Salicin 6-phosphate => 2-(Hydroxymethyl)phenol + beta-D-glucose 6-phosphate  (cytoplasm)
   Genes: Klebsiella_michiganensis_FDAARGOS_66__.RAST.CDS.674 or Klebsiella_michiganensis_FDAARGOS_66__.RAST.CDS.1057 or Klebsiella_michiganensis_FDAARGOS_66__.RAST.CDS.3444 or Klebsiella_michiganensis_FDAARGOS_66__.RAST.CDS.5303 or Klebsiella_michiganensis_FDAARGOS_66__.RAST.CDS.2465 or Klebsiella_michiganensis_FDAARGOS_66__.RAST.CDS.3831 or Klebsiella_michiganensis_FDAARGOS_66__.RAST.CDS.5995 or Klebsiella_michiganensis_FDAARGOS_66__.RAST.CDS.6289
   MetaNetX MNXR54928

15. Arbutin 6-phosphate glucohydrolase (AB6PGH), EC 3.2.1.86
   Arbutin 6-phosphate + H2O => D-Glucose 6-phosphate + Hydroquinone  (cytoplasm)
   Genes: Klebsiella_michiganensis_FDAARGOS_66__.RAST.CDS.6289 or Klebsiella_michiganensis_FDAARGOS_66__.RAST.CDS.5303 or Klebsiella_michiganensis_FDAARGOS_66__.RAST.CDS.3831 or Klebsiella_michiganensis_FDAARGOS_66__.RAST.CDS.2465 or Klebsiella_michiganensis_FDAARGOS_66__.RAST.CDS.5995 or Klebsiella_michiganensis_FDAARGOS_66__.RAST.CDS.3444 or Klebsiella_michiganensis_FDAARGOS_66__.RAST.CDS.1057
   MetaNetX MNXR80352

16. Arbutin 6-phosphate glucohydrolase (AB6PGH2), EC 3.2.1.86
   Arbutin 6-phosphate + H2O => beta-D-glucose 6-phosphate + Hydroquinone  (cytoplasm)
   Genes: Klebsiella_michiganensis_FDAARGOS_66__.RAST.CDS.674 or Klebsiella_michiganensis_FDAARGOS_66__.RAST.CDS.3444 or Klebsiella_michiganensis_FDAARGOS_66__.RAST.CDS.1057 or Klebsiella_michiganensis_FDAARGOS_66__.RAST.CDS.6289 or Klebsiella_michiganensis_FDAARGOS_66__.RAST.CDS.5995 or Klebsiella_michiganensis_FDAARGOS_66__.RAST.CDS.5303 or Klebsiella_michiganensis_FDAARGOS_66__.RAST.CDS.3831 or Klebsiella_michiganensis_FDAARGOS_66__.RAST.CDS.2465
   MetaNetX MNXR79708

17. alcohol dehydrogenase (ethanol) (ALCD2x), EC 1.1.1.1, 1.1.1.71
   Ethanol + NAD+ <=> Acetaldehyde + H+ + NADH  (cytoplasm)
   Genes: Klebsiella_michiganensis_FDAARGOS_66__.RAST.CDS.2442 or Klebsiella_michiganensis_FDAARGOS_66__.RAST.CDS.4856 or Klebsiella_michiganensis_FDAARGOS_66__.RAST.CDS.2440 or Klebsiella_michiganensis_FDAARGOS_66__.RAST.CDS.1900 or Klebsiella_michiganensis_FDAARGOS_66__.RAST.CDS.5513 or Klebsiella_michiganensis_FDAARGOS_66__.RAST.CDS.1826 or Klebsiella_michiganensis_FDAARGOS_66__.RAST.CDS.1639 or Klebsiella_michiganensis_FDAARGOS_66__.RAST.CDS.2504
   Rhea 25293; KEGG R00754; MetaNetX MNXR95725

18. Aldehyde Dehydrogenase (Acetaldehyde, NAD) (ALDD2x), EC 1.2.1.3, 1.2.1.5
   Acetaldehyde + H2O + NAD+ => Acetate + 2 H+ + NADH  (cytoplasm)
   Genes: Klebsiella_michiganensis_FDAARGOS_66__.RAST.CDS.257 or Klebsiella_michiganensis_FDAARGOS_66__.RAST.CDS.444 or Klebsiella_michiganensis_FDAARGOS_66__.RAST.CDS.615
   Rhea 25297; KEGG R00710; MetaNetX MNXR95749

19. Acetyl Coenzyme A Synthetase (ACS), EC 6.2.1.1
   Acetate + ATP + CoA => Acetyl-CoA + AMP + Diphosphate  (cytoplasm)
   Genes: Klebsiella_michiganensis_FDAARGOS_66__.RAST.CDS.2296
   Rhea 23179; KEGG R00235; MetaNetX MNXR95413

20. pyruvate dehydrogenase (dihydrolipoamide) reversible (PDHbr), EC 2.3.1.12
   S-Acetyldihydrolipoamide + CoA <=> Acetyl-CoA + dihydrolipoamide  (cytoplasm)
   Genes: Klebsiella_michiganensis_FDAARGOS_66__.RAST.CDS.2878 or Klebsiella_michiganensis_FDAARGOS_66__.RAST.CDS.4932
   MetaNetX MNXR55828

21. pyruvate dehydrogenase (dihydrolipoamide dehydrogenase) (PDHc), EC 1.8.1.4
   dihydrolipoamide + NAD+ => H+ + lipoamide + NADH  (cytoplasm)
   Genes: Klebsiella_michiganensis_FDAARGOS_66__.RAST.CDS.2879 or Klebsiella_michiganensis_FDAARGOS_66__.RAST.CDS.4931 or Klebsiella_michiganensis_FDAARGOS_66__.RAST.CDS.2879 or Klebsiella_michiganensis_FDAARGOS_66__.RAST.CDS.97
   MetaNetX MNXR55548

22. Thiamin diphosphate carboxylase (THMPPC)
   Acetaldehyde + Thiamine diphosphate <=> Hydroxy ethyl Thiamin diphosphate  (cytoplasm)
   Genes: Klebsiella_michiganensis_FDAARGOS_66__.RAST.CDS.6207
   MetaNetX MNXR73687

23. 6-phospho-beta-glucosidase (BGLA1), EC 3.2.1.86
   6-Phospho-beta-D-glucosyl-(1,4)-D-glucose + H2O => D-Glucose 6-phosphate + D-glucose  (cytoplasm)
   Genes: Klebsiella_michiganensis_FDAARGOS_66__.RAST.CDS.5995 or Klebsiella_michiganensis_FDAARGOS_66__.RAST.CDS.5303 or Klebsiella_michiganensis_FDAARGOS_66__.RAST.CDS.3831 or Klebsiella_michiganensis_FDAARGOS_66__.RAST.CDS.2465 or Klebsiella_michiganensis_FDAARGOS_66__.RAST.CDS.6289 or Klebsiella_michiganensis_FDAARGOS_66__.RAST.CDS.1057 or Klebsiella_michiganensis_FDAARGOS_66__.RAST.CDS.3444
   MetaNetX MNXR93692

24. aldose 1-epimerase (glucose), reversible (GALM1r), EC 5.1.3.3
   beta D-glucose <=> D-glucose  (cytoplasm)
   Genes: Klebsiella_michiganensis_FDAARGOS_66__.RAST.CDS.3749
   MetaNetX MNXR93728

25. Hexokinase (D-Glucose:ATP) (HEX1), EC 2.7.1.1, 2.7.1.2
   ATP + D-glucose => ADP + D-Glucose 6-phosphate + H+  (cytoplasm)
   Genes: Klebsiella_michiganensis_FDAARGOS_66__.RAST.CDS.6205 or Klebsiella_michiganensis_FDAARGOS_66__.RAST.CDS.1991
   Rhea 17828; KEGG R00299; MetaNetX MNXR100612

26. Enolase (ENO), EC 4.2.1.11
   D-Glycerate 2-phosphate <=> H2O + Phosphoenolpyruvate  (cytoplasm)
   Genes: Klebsiella_michiganensis_FDAARGOS_66__.RAST.CDS.778
   Rhea 10167; KEGG R00658; MetaNetX MNXR97932

27. Pyruvate Kinase (PYK), EC 2.7.1.40
   ADP + H+ + Phosphoenolpyruvate => ATP + Pyruvate  (cytoplasm)
   Genes: Klebsiella_michiganensis_FDAARGOS_66__.RAST.CDS.5688 or Klebsiella_michiganensis_FDAARGOS_66__.RAST.CDS.5452
   Rhea 18160; KEGG R00200; MetaNetX MNXR103371

28. L-Lactate Dehydrogenase (LDH_L), EC 1.1.1.27
   L-lactate + NAD+ <=> H+ + NADH + Pyruvate  (cytoplasm)
   Genes: Klebsiella_michiganensis_FDAARGOS_66__.RAST.CDS.1741 or Klebsiella_michiganensis_FDAARGOS_66__.RAST.CDS.5088
   Rhea 23447; KEGG R00703; MetaNetX MNXR101040

29. phosphoenolpyruvate synthase (PPS), EC 2.7.9.2
   ATP + H2O + Pyruvate => AMP + 2 H+ + Phosphoenolpyruvate + phosphate  (cytoplasm)
   Genes: Klebsiella_michiganensis_FDAARGOS_66__.RAST.CDS.5474
   MetaNetX MNXR4414

30. fructose-1-phosphate kinase (FRUK), EC 2.7.1.56
   ATP + D-Fructose 1-phosphate => ADP + D-Fructose 1,6-bisphosphate + H+  (cytoplasm)
   Genes: Klebsiella_michiganensis_FDAARGOS_66__.RAST.CDS.6027 and unknown gene
   MetaNetX MNXR2301

31. Glucose-1-phosphatase, irreversible (G1PPi)
   D-Glucose 1-phosphate + H2O => D-glucose + phosphate  (cytoplasm)
   Genes: Klebsiella_michiganensis_FDAARGOS_66__.RAST.CDS.4199

32. glucose-1-phosphate adenylyltransferase (GLGC), EC 2.7.7.27
   ATP + D-Glucose 1-phosphate + H+ => ADP alpha-D-glucoside(2-) + Diphosphate  (cytoplasm)
   Genes: unknown gene and (Klebsiella_michiganensis_FDAARGOS_66__.RAST.CDS.1019 or Klebsiella_michiganensis_FDAARGOS_66__.RAST.CDS.1515)
   MetaNetX MNXR33815

33. ATPD-glucose 6-phosphotransferase (HEXb), EC 2.7.1.1
   ATP + beta D-glucose => ADP + beta-D-glucose 6-phosphate + H+  (cytoplasm)
   Genes: Klebsiella_michiganensis_FDAARGOS_66__.RAST.CDS.6205 or Klebsiella_michiganensis_FDAARGOS_66__.RAST.CDS.1991
   MetaNetX MNXR5673

34. Phosphofructokinase (PFK_2), EC 2.7.1.11
   ATP + D-Tagatose 6-phosphate => ADP + H+ + D-Tagatose 1,6-biphosphate  (cytoplasm)
   Genes: (Klebsiella_michiganensis_FDAARGOS_66__.RAST.CDS.6027 and unknown gene) or Klebsiella_michiganensis_FDAARGOS_66__.RAST.CDS.1985 or Klebsiella_michiganensis_FDAARGOS_66__.RAST.CDS.2043
   MetaNetX MNXR4173

35. D-Glyceraldehyde:NAD+ Oxidoreductase Ec:1.2.1.3 (r0392)
   D-Glyceraldehyde + H2O + NAD+ <=> D-glycerate + 2 H+ + NADH  (cytoplasm)
   Genes: Klebsiella_michiganensis_FDAARGOS_66__.RAST.CDS.257 or Klebsiella_michiganensis_FDAARGOS_66__.RAST.CDS.615 or Klebsiella_michiganensis_FDAARGOS_66__.RAST.CDS.444
   MetaNetX MNXR2740